L-threonine degradation via propanoate pathway in Simiaoa sunii

Class: Amino-acid degradation. Proteins placed by automatic annotation (unreviewed entries).

Sub-pathway: propanoate from L-threonine
Step 1 of 4: threonine ammonia-lyase (EC 4.3.1.19). Genes: H9Q77_07160 (A0A7G9G024)
  L-threonine = 2-oxobutanoate + NH4(+) [RHEA:22108]
